# Protein biosynthesis > mRNA quality control > NGD No-Go Decay > Ribosome-associated Quality Control (RQC) complex > component RQC2

Organism: Actinidia chinensis
Source: MapMan bin assignment (PLAZA 5.0)

Genes assigned to this bin (4):
- Actinidia02513
- Actinidia07517
- Actinidia07518
- Actinidia14243

Identifier: 17.3.3.2.3
Parent bin: Protein biosynthesis > mRNA quality control > NGD No-Go Decay > Ribosome-associated Quality Control (RQC) complex
